DNA strand Elongation

Organism: Corchorus capsularis
Source: Plant Reactome R-CCP-9675823; GO: DNA strand elongation involved in DNA replication (GO:0006271)

Inferred computationally, by protein orthology, from the curated rice pathway; names of forms and residue numbers follow that pathway's proteins.

Part of: Synthesis of DNA
Contains the pathways:
- Lagging strand synthesis
- Leading strand synthesis

Participating genes (sub-pathways included) (12): CCACVL1_09829, CCACVL1_12001, CCACVL1_12860, CCACVL1_13672, CCACVL1_16037, CCACVL1_20260, CCACVL1_22529, CCACVL1_24068, CCACVL1_24173, CCACVL1_26393, CCACVL1_28958, CCACVL1_30460